# Nonribosomal peptide structures - Arcobacter nitrofigilis
KEGG pathway ant01054
Organism: Arcobacter nitrofigilis (Prokaryotes > Bacteria > Campylobacterota > Arcobacter)
Genes are placed on KEGG's reference pathway by orthology. The organism may not use every step.
Class: Metabolism > Metabolism of terpenoids and polyketides

Genes
* Arnit_1579: aspartate racemase [K01779; EC 5.1.1.13]

Compounds on the reference map, across all species
L-Serine; Viomycin; Bleomycin B2; Microcystin LR; Gramicidin S; Pristinamycin IA; Mycosubtilin; Tyrocidine; Fengycin; Surfactin; Lichenysin D; Iturin A; Bacillomycin D; Syringomycin; Bacitracin A; Aminomalonyl-[acp]; Colibactin
